Pathway: Alanine, aspartate and glutamate metabolism - Megasphaera massiliensis
KEGG pathway mmax00250
Organism: Megasphaera massiliensis (Prokaryotes > Bacteria > other Bacillota > Megasphaera)
Genes are placed on KEGG's reference pathway by orthology. The organism may not use every step.
Class: Metabolism > Amino acid metabolism

Reactions:
L-Glutamate <=> Ammonia + 2-Oxoglutarate. L-Glutamate + NADP+ + H2O <=> 2-Oxoglutarate + Ammonia + NADPH + H+ (R00248, EC 1.4.1.13, 1.4.1.4). Catalysed by glutamate dehydrogenase (NADP+): gdhA (LCQ47_06065); glutamate synthase (NADPH) large chain: gltB (LCQ47_09095); glutamate synthase (NADPH) small chain: LCQ47_06375.
L-Glutamine + 2-Oxoglutarate => L-Glutamate. 2 L-Glutamate + NADP+ <=> L-Glutamine + 2-Oxoglutarate + NADPH + H+ (R00114, EC 1.4.1.13). Catalysed by glutamate synthase (NADPH) large chain: gltB; glutamate synthase (NADPH) small chain: LCQ47_06375.
L-Glutamate => L-Glutamine. ATP + L-Glutamate + Ammonia <=> ADP + Orthophosphate + L-Glutamine (R00253, EC 6.3.1.2). Catalysed by glutamine synthetase: LCQ47_02125.
L-Glutamine => Ammonia + L-Glutamate. L-Glutamine + H2O <=> L-Glutamate + Ammonia (R00256, EC 6.3.5.5). Catalysed by carbamoyl-phosphate synthase large subunit: carB (LCQ47_05795); carbamoyl-phosphate synthase small subunit: LCQ47_05800.
L-Glutamine => Carbamoyl phosphate. 2 ATP + L-Glutamine + HCO3- + H2O <=> 2 ADP + Orthophosphate + L-Glutamate + Carbamoyl phosphate (R00575, EC 6.3.5.5). Catalysed by carbamoyl-phosphate synthase large subunit: carB; carbamoyl-phosphate synthase small subunit: LCQ47_05800.
2-Oxoglutaramate => 2-Oxoglutarate. 2-Oxoglutaramate + H2O <=> 2-Oxoglutarate + Ammonia (R00269, EC 3.5.1.3). Catalysed by omega-amidase: LCQ47_06080.
L-Glutamine => D-Glucosamine 6-phosphate. L-Glutamine + D-Fructose 6-phosphate <=> L-Glutamate + D-Glucosamine 6-phosphate (R00768, EC 2.6.1.16). Catalysed by glutamine---fructose-6-phosphate transaminase (isomerizing): glmS (LCQ47_05565).
L-Glutamine => 5-Phosphoribosylamine. 5-Phosphoribosylamine + Diphosphate + L-Glutamate <=> L-Glutamine + 5-Phospho-alpha-D-ribose 1-diphosphate + H2O (R01072, EC 2.4.2.14). Catalysed by amidophosphoribosyltransferase: purF (LCQ47_02450).
2-Oxosuccinamate => Oxaloacetate. 2-Oxosuccinamate + H2O <=> Oxaloacetate + Ammonia (R00348, EC 3.5.1.3). Catalysed by omega-amidase: LCQ47_06080.
L-Aspartate <=> Oxaloacetate. L-Aspartate + 2-Oxoglutarate <=> Oxaloacetate + L-Glutamate (R00355, EC 2.6.1.1). Catalysed by aspartate aminotransferase: LCQ47_04335, LCQ47_07375.
L-Aspartate => Oxaloacetate. L-Aspartate + H2O + Oxygen <=> Oxaloacetate + Ammonia + Hydrogen peroxide (R00357, EC 1.4.3.16). Catalysed by L-aspartate oxidase: LCQ47_11610.
L-Asparagine => L-Aspartate. L-Asparagine + H2O <=> L-Aspartate + Ammonia (R00485, EC 3.5.1.1). Catalysed by L-asparaginase: LCQ47_10690.
L-Aspartate => N6-(1,2-Dicarboxyethyl)-AMP. GTP + IMP + L-Aspartate <=> GDP + Orthophosphate + N6-(1,2-Dicarboxyethyl)-AMP (R01135, EC 6.3.4.4). Catalysed by adenylosuccinate synthase: LCQ47_07975.
N6-(1,2-Dicarboxyethyl)-AMP => Fumarate. N6-(1,2-Dicarboxyethyl)-AMP <=> Fumarate + AMP (R01083, EC 4.3.2.2). Catalysed by adenylosuccinate lyase: purB (LCQ47_06820).
L-Aspartate => N-Carbamoyl-L-aspartate. Carbamoyl phosphate + L-Aspartate <=> Orthophosphate + N-Carbamoyl-L-aspartate (R01397, EC 2.1.3.2). Catalysed by aspartate carbamoyltransferase catalytic subunit: LCQ47_05810.
L-Aspartate => N-(L-Arginino)succinate. ATP + L-Citrulline + L-Aspartate <=> AMP + Diphosphate + N-(L-Arginino)succinate (R01954, EC 6.3.4.5). Catalysed by argininosuccinate synthase: LCQ47_05030.
N-(L-Arginino)succinate => Fumarate. N-(L-Arginino)succinate <=> Fumarate + L-Arginine (R01086, EC 4.3.2.1). Catalysed by argininosuccinate lyase: argH (LCQ47_05025).
